Organism: Mycolicibacterium arabiense. Proteins placed by automatic annotation (unreviewed entries).

Sub-pathway: NH(3) and pyruvate from L-alanine
Step 1 of 1: alanine dehydrogenase (EC 1.4.1.1). Genes: ald (MARA_17180, A0A7I7RVN9)
  L-alanine + NAD(+) + H2O = pyruvate + NH4(+) + NADH + H(+) [RHEA:18405]

Pathway: L-alanine degradation via dehydrogenase pathway (amino-acid degradation) in Mycolicibacterium arabiense.
